Xylan Metabolism in Cohnella thermotolerans DSM 17683
Subsystem of EMBL GEMs Cohnella thermotolerans DSM 17683, a genome-scale metabolic model of Cohnella thermotolerans DSM 17683. It holds 4 reactions and 4 genes.
The model file names no subsystems; reactions are grouped by the subsystem or pathway that their identifiers have in BiGG, VMH, KEGG or MetaCyc, so a group may be only a fragment of its pathway.

1. Alpha-glucuronidase, de-branching xylan (GLCURS1)
   H2O + Xylan (4 backbone units, 1 glcur side chain) <-> D-Glucuronate + Xylotetraose  (cytosol)
   Genes: WP_027092093.1 or WP_027094084.1

2. Exo-xylosidase (XYLOS1)
   3 H2O + Xylotetraose <-> 4 D-Xylose  (cytosol)
   Genes: WP_035157564.1

3. Xylanase (endo-acting) (extracellular) (XYL2e)
   H2O + Xylan (12 backbone units, 3 glcur side chain) -> Xylan (4 backbone units, 1 glcur side chain) + Xylan (8 backbone units, 2 glcur side chain)  (extracellular space)
   Genes: WP_027092309.1

4. Xylanase (endo-acting) (extracellular) (XYLe)
   H2O + Xylan (8 backbone units, 2 glcur side chain) -> 2 Xylan (4 backbone units, 1 glcur side chain)  (extracellular space)
   Genes: WP_027092309.1

Genes: WP_027092093.1, WP_027094084.1, WP_027092309.1, WP_035157564.1